Photosynthesis > calvin cycle > fructose 1,6-bisphosphate aldolase
Chenopodium quinoa, MapMan bin assignment (MapMan store resource 546)

Identifier: 1.2.5
Parent bin: Photosynthesis > calvin cycle

Genes assigned to this bin (6):
aur62000564-ra aur62006918-ra aur62010395-ra aur62016823-ra aur62028580-ra aur62033531-ra
